Organism: Clostridium colicanis DSM 13634. Proteins placed by automatic annotation (unreviewed entries).

Sub-pathway: alpha-ribazole from 5,6-dimethylbenzimidazole
Step 1 of 2: nicotinate-nucleotide--dimethylbenzimidazole phosphoribosyltransferase (EC 2.4.2.21). Genes: cobT (CLCOL_22900, A0A151AKI4)
  5,6-dimethylbenzimidazole + nicotinate beta-D-ribonucleotide = alpha-ribazole 5'-phosphate + nicotinate + H(+) [RHEA:11196]

Pathway: alpha-ribazole biosynthesis (nucleoside biosynthesis) in Clostridium colicanis DSM 13634.
